EMBL GEMs Thermoflexus hugenholtzii JAD2: Aromatic Compound degradation
Organism: Thermoflexus hugenholtzii JAD2
12 reactions and 4 genes.
The model file names no subsystems; reactions are grouped by the subsystem or pathway that their identifiers have in BiGG, VMH, KEGG or MetaCyc, so a group may be only a fragment of its pathway.

1. 3-hydroxypimeloyl-CoA dehydrogenase (3HOPCD), EC 1.1.1.35
   NAD+ + 3-Hydroxypimelyl-CoA <-> H+ + NADH + 3-Oxopimeloyl-CoA  (cytosol)
   Genes: CFB18_RS09235 [WP_088571527_1]

2. Oxopimelylcoa:glutarylcoa acyltransferase (OGCOAAT), EC 2.3.1.16
   CoA + 3-Oxopimeloyl-CoA <-> Acetyl-CoA + 5 H+ + Glutaryl-CoA  (cytosol)
   Genes: CFB18_RS09355 [WP_088571558_1]

3. Benzaldehyde dehydrogenase (BZDH), EC 1.2.1.29
   H2O + NAD+ + Benzaldehyde -> 2 H+ + NADH + Benzoate  (cytosol)
   Genes: CFB18_RS14760 [WP_088572562_1]

4. Succinyl:benzoate CoA transferase (SUCBZT1)
   4 H+ + Succinyl-CoA + Benzoate <-> Succinate + Benzoyl-CoA  (cytosol)
   Genes: CFB18_RS10605 [WP_088571939_1]

5. BenzoylCoA reductase (Ech associated, periplasm) 6 protons (BCR6pp)
   6 H+ [periplasm] + Benzoyl-CoA [cytosol] + Ferredoxin (reduced form 4:2) [cytosol] <-> 4 H+ [cytosol] + Cyclohexa-1,5-dienecarbonyl-CoA [cytosol] + Ferredoxin (oxidized form 4:2) [cytosol]

6. Cyclohexa-1,5-dienecarbonyl-CoA hydro-lyase (CHDCCH), EC 4.2.1.100
   H2O + Cyclohexa-1,5-dienecarbonyl-CoA <-> 6-Hydroxycyclohex-1-ene-1-carboxyl-CoA  (cytosol)

7. 6-hydroxycyclohex-1-ene-1-carbonyl CoA dehydrogenase (HOCCD), EC 1.1.1.368
   NAD+ + 6-Hydroxycyclohex-1-ene-1-carboxyl-CoA <-> 5 H+ + NADH + 6-oxocyclohex-1-ene-1-carboxyl-CoA  (cytosol)

8. Succinyl:4-hydroxybenzoate CoA transferase (SUCBZT2)
   4-Hydroxybenzoate + Succinyl-CoA <-> Succinate + 4 hydroxybenoyl CoA  (cytosol)
   Genes: CFB18_RS10605 [WP_088571939_1]

9. 6-oxo-cyclohex-1-ene-carbonyl-CoA hydrolase (OCHCCH), EC 3.7.1.21
   3-Hydroxypimelyl-CoA -> 4 H+ + 2 H2O + 6-oxocyclohex-1-ene-1-carboxyl-CoA  (cytosol)

10. P-cresol methylhydroxylase (membrane bound, enzyme) (PCMEH2pp)
   H2O + P-Cresol + 2 Periplasmic cytochromes c type oxidized -> 2 H+ + 4-Hydroxy-benzyl alcohol + 2 Periplasmic cytochromes c type - reduced  (periplasm)

11. P-cresol methylhydroxylase / 4-hydroxybenzyl alcohol dehydrogenase(membrane bound, enzyme) (PCMEH3pp)
   Menaquinone 8 [cytosol] + 4-Hydroxy-benzyl alcohol [periplasm] -> Menaquinol 8 [cytosol] + 4-Hydroxybenzaldehyde [periplasm]

12. VNDH 2 (VNDH_2), EC 1.2.1.64
   H2O + NAD+ + 4-Hydroxybenzaldehyde -> 4-Hydroxybenzoate + 2 H+ + NADH  (cytosol)
   Genes: CFB18_RS14760 [WP_088572562_1]

Genes: CFB18_RS09235, CFB18_RS14760, CFB18_RS09355, CFB18_RS10605